Biotin biosynthesis in Aspergillus rambellii

Class: Cofactor biosynthesis. Proteins placed by automatic annotation (unreviewed entries).

Other members. Genes: ARAM_005998 (A0A0F8VSB7), ARAM_005997 (A0A0F8X965)
